Efferocytosis - Brevundimonas sp. AJA228-03
KEGG pathway brea04148
Organism: Brevundimonas sp. AJA228-03 (Prokaryotes > Bacteria > Alphaproteobacteria > Brevundimonas)
Derived from the reference map by orthology, which does not show that the pathway is active here.
Class: Cellular Processes > Transport and catabolism

Genes
  HZ989_00625: type III PLP-dependent enzyme [K01581; EC 4.1.1.17]
  petA (HZ989_06235): ubiquinol-cytochrome c reductase iron-sulfur subunit [K00411; EC 7.1.1.8]
